Protein glycosylation in Methanosarcina flavescens

Class: Protein modification. Proteins placed by automatic annotation (unreviewed entries).

Other members. Genes: AOB57_003560 (A0A660HQ22), AOB57_003555 (A0A660HQ49), AOB57_003075 (A0A660HVK6)
